Organism: Homo sapiens
Evidence: text mining, prediction, high-throughput screens or automatic expansion of pathway diagrams; not curated as such by hand

Text-mined or predicted regulation:
1. Transcription factors without a cited paper, each regulates transcription of [this gene product]: CEBPA, CTCF, EGR1, ESR1, FOXA1, GATA2, GATA3, PRDM14, SOX2, STAT1, TFAP2C [PAZAR, DoRothEA confidence D]; FOXO1, KLF3, PRDM1 [ReMap, DoRothEA confidence D]

Target: SNCAIP
Identifier: Q9Y6H5
Protein name: Synphilin-1